Phenylalanine, tyrosine and tryptophan biosynthesis - Tetrahymena thermophila
KEGG pathway tet00400
Organism: Tetrahymena thermophila (Eukaryotes > Protists > Alveolates > Ciliates)
Genes are placed on KEGG's reference pathway by orthology. The organism may not use every step.
Class: Metabolism > Amino acid metabolism

Shikimate pathway, phosphoenolpyruvate + erythrose-4P => chorismate (module M00022, complete in this genome):
1. Phosphoenolpyruvate + D-Erythrose 4-phosphate => 2-Dehydro-3-deoxy-D-arabino-heptonate 7-phosphate. Phosphoenolpyruvate + D-Erythrose 4-phosphate + H2O <=> 2-Dehydro-3-deoxy-D-arabino-heptonate 7-phosphate + Orthophosphate (R01826, EC 2.5.1.54). Catalysed by 3-deoxy-7-phosphoheptulonate synthase: TTHERM_00518500.
2. 2-Dehydro-3-deoxy-D-arabino-heptonate 7-phosphate => 3-Dehydroquinate. 2-Dehydro-3-deoxy-D-arabino-heptonate 7-phosphate <=> 3-Dehydroquinate + Orthophosphate (R03083, EC 4.2.3.4). Catalysed by pentafunctional AROM polypeptide: TTHERM_00590510.
3. 3-Dehydroquinate <=> 3-Dehydroshikimate. 3-Dehydroquinate <=> 3-Dehydroshikimate + H2O (R03084, EC 4.2.1.10). Catalysed by pentafunctional AROM polypeptide: TTHERM_00590510.
4. 3-Dehydroshikimate <=> Shikimate. Shikimate + NADP+ <=> 3-Dehydroshikimate + NADPH + H+ (R02413, EC 1.1.1.25). Catalysed by pentafunctional AROM polypeptide: TTHERM_00590510.
5. Shikimate => Shikimate 3-phosphate. ATP + Shikimate <=> ADP + Shikimate 3-phosphate (R02412, EC 2.7.1.71). Catalysed by pentafunctional AROM polypeptide: TTHERM_00590510.
6. Shikimate 3-phosphate <=> 5-O-(1-Carboxyvinyl)-3-phosphoshikimate. Phosphoenolpyruvate + Shikimate 3-phosphate <=> Orthophosphate + 5-O-(1-Carboxyvinyl)-3-phosphoshikimate (R03460, EC 2.5.1.19). Catalysed by pentafunctional AROM polypeptide: TTHERM_00590510.
7. 5-O-(1-Carboxyvinyl)-3-phosphoshikimate => Chorismate. 5-O-(1-Carboxyvinyl)-3-phosphoshikimate <=> Chorismate + Orthophosphate (R01714, EC 4.2.3.5). Catalysed by chorismate synthase: TTHERM_00079070.

Further reactions:
* Phenylpyruvate <=> L-Phenylalanine. L-Phenylalanine + 2-Oxoglutarate <=> Phenylpyruvate + L-Glutamate (R00694, EC 2.6.1.1, 2.6.1.5). Catalysed by tyrosine aminotransferase: TTHERM_00046180, TTHERM_00554320, TTHERM_00683360; aspartate aminotransferase, cytoplasmic: TTHERM_01369760; aspartate aminotransferase, mitochondrial: TTHERM_00192090.
* 3-(4-Hydroxyphenyl)pyruvate <=> L-Tyrosine. L-Tyrosine + 2-Oxoglutarate <=> 3-(4-Hydroxyphenyl)pyruvate + L-Glutamate (R00734, EC 2.6.1.1, 2.6.1.5). Catalysed by tyrosine aminotransferase: TTHERM_00046180, TTHERM_00554320, TTHERM_00683360; aspartate aminotransferase, cytoplasmic: TTHERM_01369760; aspartate aminotransferase, mitochondrial: TTHERM_00192090.
* L-Phenylalanine => L-Tyrosine. Tetrahydrobiopterin + L-Phenylalanine + Oxygen <=> Dihydrobiopterin + L-Tyrosine + H2O (R01795, EC 1.14.16.1). Catalysed by phenylalanine-4-hydroxylase: TTHERM_00829460, TTHERM_00997520.

Modules complete in this genome:
* Shikimate pathway, phosphoenolpyruvate + erythrose-4P => chorismate (M00022)
